# Protein biosynthesis > organelle machinery > mitochondrial ribosome > large ribosomal subunit proteome

Organism: Triticum turgidum
Source: MapMan bin assignment (PLAZA 5.0)

Protein biosynthesis > organelle machinery > mitochondrial ribosome > large ribosomal subunit proteome > component mtRPL1 (2):
TRITD7Av1G189320, TRITD7Bv1G155090

Protein biosynthesis > organelle machinery > mitochondrial ribosome > large ribosomal subunit proteome > component mtRPL10 or psRPL10 (3):
TRITD4Bv1G124310 TRITD5Bv1G164770 TRITD1Av1G017600

Protein biosynthesis > organelle machinery > mitochondrial ribosome > large ribosomal subunit proteome > component mtRPL13 (2):
TRITD6Av1G220080, TRITD6Bv1G220590

Protein biosynthesis > organelle machinery > mitochondrial ribosome > large ribosomal subunit proteome > component mtRPL14 (4):
TRITD2Av1G283360, TRITD2Bv1G251110, TRITD5Av1G014200, TRITD5Bv1G013130

Protein biosynthesis > organelle machinery > mitochondrial ribosome > large ribosomal subunit proteome > component mtRPL15 (2):
TRITD3Av1G178600, TRITD3Bv1G160010

Protein biosynthesis > organelle machinery > mitochondrial ribosome > large ribosomal subunit proteome > component mtRPL16 (9):
TRITD1Bv1G017010 TRITD1Bv1G017040 TRITD1Bv1G017090 TRITD1Bv1G187820 TRITD2Bv1G203980 TRITD4Av1G104840 TRITD5Bv1G045820 TRITD5Bv1G253150 TRITD7Bv1G192430

Protein biosynthesis > organelle machinery > mitochondrial ribosome > large ribosomal subunit proteome > component mtRPL17 (1):
TRITD3Bv1G201930

Protein biosynthesis > organelle machinery > mitochondrial ribosome > large ribosomal subunit proteome > component mtRPL18 (5):
TRITD3Bv1G147070, TRITD3Av1G082190, TRITD3Bv1G086830, TRITD4Av1G196420, TRITD4Bv1G009630

Protein biosynthesis > organelle machinery > mitochondrial ribosome > large ribosomal subunit proteome > component mtRPL19 (4):
TRITD7Av1G200320, TRITD4Av1G170150, TRITD4Bv1G037070, TRITD7Bv1G145770

Protein biosynthesis > organelle machinery > mitochondrial ribosome > large ribosomal subunit proteome > component mtRPL2-N-terminal (4):
TRITD1Bv1G208780, TRITD1Bv1G203790, TRITD1Bv1G006990, TRITD7Av1G262020

Protein biosynthesis > organelle machinery > mitochondrial ribosome > large ribosomal subunit proteome > component mtRPL21 (2):
TRITD1Av1G214460, TRITD1Bv1G209280

Protein biosynthesis > organelle machinery > mitochondrial ribosome > large ribosomal subunit proteome > component mtRPL22 (2):
TRITD1Av1G005060, TRITD2Bv1G211530

Protein biosynthesis > organelle machinery > mitochondrial ribosome > large ribosomal subunit proteome > component mtRPL23 (2):
TRITD7Av1G115000, TRITD7Bv1G085840

Protein biosynthesis > organelle machinery > mitochondrial ribosome > large ribosomal subunit proteome > component mtRPL24 (2):
TRITD4Bv1G057750 TRITD4Av1G146150

Protein biosynthesis > organelle machinery > mitochondrial ribosome > large ribosomal subunit proteome > component mtRPL27 (3):
TRITD3Av1G075920, TRITD2Bv1G135000, TRITD2Av1G160250

Protein biosynthesis > organelle machinery > mitochondrial ribosome > large ribosomal subunit proteome > component mtRPL28 (1):
TRITD2Av1G083940

Protein biosynthesis > organelle machinery > mitochondrial ribosome > large ribosomal subunit proteome > component mtRPL29 (3):
TRITD7Av1G015210, TRITD3Bv1G027970, TRITD4Av1G247260

Protein biosynthesis > organelle machinery > mitochondrial ribosome > large ribosomal subunit proteome > component mtRPL30 (1):
TRITD2Av1G015360

Protein biosynthesis > organelle machinery > mitochondrial ribosome > large ribosomal subunit proteome > component mtRPL36 (1):
TRITD5Av1G228840

Protein biosynthesis > organelle machinery > mitochondrial ribosome > large ribosomal subunit proteome > component mtRPL2-C-terminal (4):
TRITD1Bv1G006990, TRITD7Av1G262020, TRITD1Bv1G208780, TRITD1Bv1G203790

Protein biosynthesis > organelle machinery > mitochondrial ribosome > large ribosomal subunit proteome > component mtRPL3 (2):
TRITD3Av1G073190, TRITD3Bv1G085120

Protein biosynthesis > organelle machinery > mitochondrial ribosome > large ribosomal subunit proteome > component mtRPL4 (4):
TRITD5Av1G149430, TRITD5Bv1G138650, TRITD6Av1G018510, TRITD6Bv1G026670

Protein biosynthesis > organelle machinery > mitochondrial ribosome > large ribosomal subunit proteome > component mtRPL5 (11):
TRITD2Bv1G166330 TRITD2Bv1G119550 TRITD1Bv1G208470 TRITD1Av1G219700 TRITD5Av1G206830 TRITD3Av1G056230 TRITD2Bv1G244950 TRITD6Bv1G178470 TRITD4Av1G256260 TRITD7Av1G005790 TRITD7Av1G028400

Protein biosynthesis > organelle machinery > mitochondrial ribosome > large ribosomal subunit proteome > component mtRPL7/L12 (7):
TRITD4Bv1G021700, TRITD6Av1G064730, TRITD6Bv1G071670, TRITD4Av1G184290, TRITD1Bv1G205990, TRITD2Av1G049820, TRITD2Bv1G061860

Protein biosynthesis > organelle machinery > mitochondrial ribosome > large ribosomal subunit proteome > component mtRPL9 (1):
TRITD7Av1G003210

Identifier: 17.7.1.1
Parent bin: Protein biosynthesis > organelle machinery > mitochondrial ribosome
Child terms with annotated genes: Protein biosynthesis > organelle machinery > mitochondrial ribosome > large ribosomal subunit proteome > component mtRPL1 (2); Protein biosynthesis > organelle machinery > mitochondrial ribosome > large ribosomal subunit proteome > component mtRPL10 or psRPL10 (3); Protein biosynthesis > organelle machinery > mitochondrial ribosome > large ribosomal subunit proteome > component mtRPL13 (2); Protein biosynthesis > organelle machinery > mitochondrial ribosome > large ribosomal subunit proteome > component mtRPL14 (4); Protein biosynthesis > organelle machinery > mitochondrial ribosome > large ribosomal subunit proteome > component mtRPL15 (2); Protein biosynthesis > organelle machinery > mitochondrial ribosome > large ribosomal subunit proteome > component mtRPL16 (9); Protein biosynthesis > organelle machinery > mitochondrial ribosome > large ribosomal subunit proteome > component mtRPL17 (1); Protein biosynthesis > organelle machinery > mitochondrial ribosome > large ribosomal subunit proteome > component mtRPL18 (5); Protein biosynthesis > organelle machinery > mitochondrial ribosome > large ribosomal subunit proteome > component mtRPL19 (4); Protein biosynthesis > organelle machinery > mitochondrial ribosome > large ribosomal subunit proteome > component mtRPL2-N-terminal (4); Protein biosynthesis > organelle machinery > mitochondrial ribosome > large ribosomal subunit proteome > component mtRPL21 (2); Protein biosynthesis > organelle machinery > mitochondrial ribosome > large ribosomal subunit proteome > component mtRPL22 (2); Protein biosynthesis > organelle machinery > mitochondrial ribosome > large ribosomal subunit proteome > component mtRPL23 (2); Protein biosynthesis > organelle machinery > mitochondrial ribosome > large ribosomal subunit proteome > component mtRPL24 (2); Protein biosynthesis > organelle machinery > mitochondrial ribosome > large ribosomal subunit proteome > component mtRPL27 (3); Protein biosynthesis > organelle machinery > mitochondrial ribosome > large ribosomal subunit proteome > component mtRPL28 (1); Protein biosynthesis > organelle machinery > mitochondrial ribosome > large ribosomal subunit proteome > component mtRPL29 (3); Protein biosynthesis > organelle machinery > mitochondrial ribosome > large ribosomal subunit proteome > component mtRPL30 (1); Protein biosynthesis > organelle machinery > mitochondrial ribosome > large ribosomal subunit proteome > component mtRPL36 (1); Protein biosynthesis > organelle machinery > mitochondrial ribosome > large ribosomal subunit proteome > component mtRPL2-C-terminal (4); Protein biosynthesis > organelle machinery > mitochondrial ribosome > large ribosomal subunit proteome > component mtRPL3 (2); Protein biosynthesis > organelle machinery > mitochondrial ribosome > large ribosomal subunit proteome > component mtRPL4 (4); Protein biosynthesis > organelle machinery > mitochondrial ribosome > large ribosomal subunit proteome > component mtRPL5 (11); Protein biosynthesis > organelle machinery > mitochondrial ribosome > large ribosomal subunit proteome > component mtRPL7/L12 (7); Protein biosynthesis > organelle machinery > mitochondrial ribosome > large ribosomal subunit proteome > component mtRPL9 (1)
